# Dioxin degradation - Sagittula sp. MA-2
KEGG pathway sagz00621
Organism: Sagittula sp. MA-2 (Prokaryotes > Bacteria > Alphaproteobacteria > Sagittula)
Genes are placed on KEGG's reference pathway by orthology. The organism may not use every step.
Class: Metabolism > Xenobiotics biodegradation and metabolism

Dioxins and dioxin-like compounds, including PCDDs, PCDFs and PCBs, are persistent organic pollutants (POPs) that are resistant to environmental degradation. However, POPs can be degraded by certain microorganisms with acquisition of a novel set of enzymes, such as biphenyl degradation by Paraburkholderia xenovorans LB400 involving four novel enzymes encoded in operon-like structures. DDT, another POP, and carbazol are also known to be degraded in similar pathways.

## Reactions
  Biphenyl => cis-2,3-Dihydro-2,3-dihydroxybiphenyl. Biphenyl + Oxygen + NADH + H+ <=> cis-2,3-Dihydro-2,3-dihydroxybiphenyl + NAD+ (R05263, EC 1.14.12.18). Catalysed by biphenyl 2,3-dioxygenase subunit alpha: QNI11_26445; biphenyl 2,3-dioxygenase subunit beta: QNI11_26440.
  Biphenyl => cis-2,3-Dihydro-2,3-dihydroxybiphenyl. Biphenyl + Oxygen + NADPH + H+ <=> cis-2,3-Dihydro-2,3-dihydroxybiphenyl + NADP+ (R05264, EC 1.14.12.18). Catalysed by biphenyl 2,3-dioxygenase subunit alpha: QNI11_26445; biphenyl 2,3-dioxygenase subunit beta: QNI11_26440.
  cis-2,3-Dihydro-2,3-dihydroxybiphenyl => Biphenyl-2,3-diol. cis-2,3-Dihydro-2,3-dihydroxybiphenyl + NAD+ <=> Biphenyl-2,3-diol + NADH + H+ (R05239, EC 1.3.1.56). Catalysed by cis-2,3-dihydrobiphenyl-2,3-diol dehydrogenase: hcaB (QNI11_26430).
  4-Chlorobiphenyl => cis-2,3-Dihydro-2,3-dihydroxy-4'-chlorobiphenyl. 4-Chlorobiphenyl + Oxygen + NADH + H+ <=> cis-2,3-Dihydro-2,3-dihydroxy-4'-chlorobiphenyl + NAD+ (R05261, EC 1.14.12.18). Catalysed by biphenyl 2,3-dioxygenase subunit alpha: QNI11_26445; biphenyl 2,3-dioxygenase subunit beta: QNI11_26440.
  4-Chlorobiphenyl => cis-2,3-Dihydro-2,3-dihydroxy-4'-chlorobiphenyl. 4-Chlorobiphenyl + Oxygen + NADPH + H+ <=> cis-2,3-Dihydro-2,3-dihydroxy-4'-chlorobiphenyl + NADP+ (R05262, EC 1.14.12.18). Catalysed by biphenyl 2,3-dioxygenase subunit alpha: QNI11_26445; biphenyl 2,3-dioxygenase subunit beta: QNI11_26440.
  cis-2,3-Dihydro-2,3-dihydroxy-4'-chlorobiphenyl => 2,3-Dihydroxy-4'-chlorobiphenyl. cis-2,3-Dihydro-2,3-dihydroxy-4'-chlorobiphenyl + NAD+ <=> 2,3-Dihydroxy-4'-chlorobiphenyl + NADH + H+ (R05241, EC 1.3.1.56). Catalysed by cis-2,3-dihydrobiphenyl-2,3-diol dehydrogenase: hcaB.
  1,1-Dichloro-2,2-bis(4-chlorophenyl)ethylene => cis-3-[2,2-Dichloro-1-(4-chlorophenyl)vinyl]-6-chlorocyclohexa-3,5-diene-1,2-diol. 1,1-Dichloro-2,2-bis(4-chlorophenyl)ethylene + NADH + H+ + Oxygen <=> cis-3-[2,2-Dichloro-1-(4-chlorophenyl)vinyl]-6-chlorocyclohexa-3,5-diene-1,2-diol + NAD+ (R05475, EC 1.14.12.-). Catalysed by biphenyl 2,3-dioxygenase subunit alpha: QNI11_26445; biphenyl 2,3-dioxygenase subunit beta: QNI11_26440.
